Psychrobacter_glaciei_S31_bc26_testmultiplegenomes (TheMEMOLab/SalmonMicrobialGenomeAtlas_SMGA): Transport, extracellular
Organism: Psychrobacter glaciei
90 reactions and 87 genes.

reaction | equation | compartment | EC | gene rule | PMID
1,2 diacylglycerol transport (extracellular to cytoplasm, n-C18:0) | 1,2-Diacyl-sn-glycerol (dioctadecanoyl, n-C18:0) [extracellular space] => 1,2-Diacyl-sn-glycerol (dioctadecanoyl, n-C18:0) [cytosol] | several | - | - | -
2-Hydroxyphenylacetate transport in via proton symport reversible | 2-Hydroxyphenylacetate [extracellular space] + H+ [extracellular space] <=> 2-Hydroxyphenylacetate [cytosol] + H+ [cytosol] | several | - | - | -
Acetoacetate Transport via Proton Symport | Acetoacetate [extracellular space] + H+ [extracellular space] <=> Acetoacetate [cytosol] + H+ [cytosol] | several | - | Psychrobacter_glaciei_S31_bc26__testmultiplegenomes.RAST.CDS.928 | -
Acetaldehyde Reversible Transport | Acetaldehyde [extracellular space] <=> Acetaldehyde [cytosol] | several | - | - | -
acetate transporter | Acetate [extracellular space] <=> Acetate [cytosol] | several | - | - | -
Adenosylcobalamin transport via ABC system | Adenosylcobalamin [extracellular space] + ATP [cytosol] + H2O [cytosol] => Adenosylcobalamin [cytosol] + ADP [cytosol] + H+ [cytosol] + phosphate [cytosol] | several | - | Psychrobacter_glaciei_S31_bc26__testmultiplegenomes.RAST.CDS.1276 | -
D-alanyl-D-alanine (DalaDala) transport via ABC system | D-Alanyl-D-alanine [extracellular space] + ATP [cytosol] + H2O [cytosol] => ADP [cytosol] + D-Alanyl-D-alanine [cytosol] + H+ [cytosol] + phosphate [cytosol] | several | - | Psychrobacter_glaciei_S31_bc26__testmultiplegenomes.RAST.CDS.577 or Psychrobacter_glaciei_S31_bc26__testmultiplegenomes.RAST.CDS.575 or Psychrobacter_glaciei_S31_bc26__testmultiplegenomes.RAST.CDS.580 or Psychrobacter_glaciei_S31_bc26__testmultiplegenomes.RAST.CDS.578 or Psychrobacter_glaciei_S31_bc26__testmultiplegenomes.RAST.CDS.576 | -
L-alanine transport in via proton symport | L-alanine [extracellular space] + H+ [extracellular space] => L-alanine [cytosol] + H+ [cytosol] | several | - | Psychrobacter_glaciei_S31_bc26__testmultiplegenomes.RAST.CDS.123 | -
Alanine-Sodium symporter | L-alanine [extracellular space] + Sodium [extracellular space] <=> L-alanine [cytosol] + Sodium [cytosol] | several | - | Psychrobacter_glaciei_S31_bc26__testmultiplegenomes.RAST.CDS.123 | -
L-asparagine reversible transport via proton symport | L-asparagine [extracellular space] + H+ [extracellular space] <=> L-asparagine [cytosol] + H+ [cytosol] | several | - | - | -
L-aspartate transport via ABC system | L-aspartate [extracellular space] + ATP [cytosol] + H2O [cytosol] => ADP [cytosol] + L-aspartate [cytosol] + H+ [cytosol] + phosphate [cytosol] | several | 3.6.3.21 | Psychrobacter_glaciei_S31_bc26__testmultiplegenomes.RAST.CDS.2305 or Psychrobacter_glaciei_S31_bc26__testmultiplegenomes.RAST.CDS.2307 or Psychrobacter_glaciei_S31_bc26__testmultiplegenomes.RAST.CDS.2306 or Psychrobacter_glaciei_S31_bc26__testmultiplegenomes.RAST.CDS.2308 | -
L-aspartate reversible transport via proton symport | L-aspartate [extracellular space] + H+ [extracellular space] <=> L-aspartate [cytosol] + H+ [cytosol] | several | - | Psychrobacter_glaciei_S31_bc26__testmultiplegenomes.RAST.CDS.271 | -
Transport of (R)-3-hydroxybutanoate [extraorganism-cytosol](passive) | (R)-3-hydroxybutyrate [extracellular space] <=> (R)-3-hydroxybutyrate [cytosol] | several | - | Psychrobacter_glaciei_S31_bc26__testmultiplegenomes.RAST.CDS.803 or Psychrobacter_glaciei_S31_bc26__testmultiplegenomes.RAST.CDS.1582 | -
Biotin Reversible Transport via Proton Symport | Biotin [extracellular space] + H+ [extracellular space] <=> Biotin [cytosol] + H+ [cytosol] | several | - | - | -
Butyrate Transport via Proton Symport, Reversible | Butyrate [extracellular space] + H+ [extracellular space] <=> Butyrate [cytosol] + H+ [cytosol] | several | - | Psychrobacter_glaciei_S31_bc26__testmultiplegenomes.RAST.CDS.928 | -
Calcium transport via proton antiport, irreversible | calcium(2+) [extracellular space] + H+ [cytosol] => calcium(2+) [cytosol] + H+ [extracellular space] | several | - | Psychrobacter_glaciei_S31_bc26__testmultiplegenomes.RAST.CDS.2500 | -
Cob(1)alamin transport via ABC system | ATP [cytosol] + Cob(I)alamin [extracellular space] + H2O [cytosol] => ADP [cytosol] + Cob(I)alamin [cytosol] + H+ [cytosol] + phosphate [cytosol] | several | 3.6.3.33 | Psychrobacter_glaciei_S31_bc26__testmultiplegenomes.RAST.CDS.1276 and Psychrobacter_glaciei_S31_bc26__testmultiplegenomes.RAST.CDS.1155 | -
Cob(II)alamin transport via ABC system | ATP [cytosol] + Cob(II)alamin [extracellular space] + H2O [cytosol] => ADP [cytosol] + Cob(II)alamin [cytosol] + H+ [cytosol] + phosphate [cytosol] | several | - | Psychrobacter_glaciei_S31_bc26__testmultiplegenomes.RAST.CDS.1276 | -
cadmium transport out via ABC system | ATP [cytosol] + Cadmium [cytosol] + H2O [cytosol] => ADP [cytosol] + Cadmium [extracellular space] + H+ [cytosol] + phosphate [cytosol] | several | 3.6.3.3, 3.6.3.46 | Psychrobacter_glaciei_S31_bc26__testmultiplegenomes.RAST.CDS.1282 or Psychrobacter_glaciei_S31_bc26__testmultiplegenomes.RAST.CDS.2959 or Psychrobacter_glaciei_S31_bc26__testmultiplegenomes.RAST.CDS.545 | -
cadmium transport out via antiport, reversible | Cadmium [cytosol] + H+ [extracellular space] + potassium [extracellular space] <=> Cadmium [extracellular space] + H+ [cytosol] + potassium [cytosol] | several | - | Psychrobacter_glaciei_S31_bc26__testmultiplegenomes.RAST.CDS.2930 | -
potassium transport via uniport reversible (facilitated diffusion) | potassium [extracellular space] <=> potassium [cytosol] | several | - | - | -
Zinc transport out via antiport | H+ [extracellular space] + potassium [extracellular space] + Zinc [cytosol] <=> H+ [cytosol] + potassium [cytosol] + Zinc [extracellular space] | several | - | Psychrobacter_glaciei_S31_bc26__testmultiplegenomes.RAST.CDS.2930 | -
zinc transport via ABC system | ATP [cytosol] + H2O [cytosol] + Zinc [extracellular space] => ADP [cytosol] + H+ [cytosol] + phosphate [cytosol] + Zinc [cytosol] | several | 3.6.3.5 | Psychrobacter_glaciei_S31_bc26__testmultiplegenomes.RAST.CDS.27 or Psychrobacter_glaciei_S31_bc26__testmultiplegenomes.RAST.CDS.24 or Psychrobacter_glaciei_S31_bc26__testmultiplegenomes.RAST.CDS.25 | -
L-cysteinylglycine transport via ABC system | ATP [cytosol] + L-cysteinylglycine [extracellular space] + H2O [cytosol] => ADP [cytosol] + L-cysteinylglycine [cytosol] + H+ [cytosol] + phosphate [cytosol] | several | - | Psychrobacter_glaciei_S31_bc26__testmultiplegenomes.RAST.CDS.577 or Psychrobacter_glaciei_S31_bc26__testmultiplegenomes.RAST.CDS.575 or Psychrobacter_glaciei_S31_bc26__testmultiplegenomes.RAST.CDS.580 or Psychrobacter_glaciei_S31_bc26__testmultiplegenomes.RAST.CDS.578 or Psychrobacter_glaciei_S31_bc26__testmultiplegenomes.RAST.CDS.576 | -
choline transport via proton symport, reversible | Choline [extracellular space] + H+ [extracellular space] <=> Choline [cytosol] + H+ [cytosol] | several | - | (Psychrobacter_glaciei_S31_bc26__testmultiplegenomes.RAST.CDS.594 or Psychrobacter_glaciei_S31_bc26__testmultiplegenomes.RAST.CDS.971 or Psychrobacter_glaciei_S31_bc26__testmultiplegenomes.RAST.CDS.1080 or Psychrobacter_glaciei_S31_bc26__testmultiplegenomes.RAST.CDS.972) or (Psychrobacter_glaciei_S31_bc26__testmultiplegenomes.RAST.CDS.1370 or Psychrobacter_glaciei_S31_bc26__testmultiplegenomes.RAST.CDS.1371) | -
Chloride/proton antiport | 2 Chloride [extracellular space] + H+ [cytosol] <=> 2 Chloride [cytosol] + H+ [extracellular space] | several | - | - | -
CO2 Transporter via Diffusion | CO2 [extracellular space] <=> CO2 [cytosol] | several | - | - | -
cobalt transport in/out via permease (no H+) | Co2+ [cytosol] <=> Co2+ [extracellular space] | several | - | Psychrobacter_glaciei_S31_bc26__testmultiplegenomes.RAST.CDS.1906 | -
D-Alanine Transport via Proton Symport | D-alanine [extracellular space] + H+ [extracellular space] <=> D-alanine [cytosol] + H+ [cytosol] | several | - | Psychrobacter_glaciei_S31_bc26__testmultiplegenomes.RAST.CDS.123 | -
Fatty acid (dodecanoate) transport via facilitated irreversible diffusion | laurate [extracellular space] <=> laurate [cytosol] | several | - | - | -
D-Lactate Transport via Proton Symport | H+ [extracellular space] + D-lactate [extracellular space] <=> H+ [cytosol] + D-lactate [cytosol] | several | - | - | -
ethanol reversible transport via proton symport | Ethanol [extracellular space] + H+ [extracellular space] <=> Ethanol [cytosol] + H+ [cytosol] | several | - | - | -
Glycoaldehydye reversible transport | glycolaldehyde [extracellular space] <=> glycolaldehyde [cytosol] | several | - | - | -
L-glutamate transport via ABC system | ATP [cytosol] + L-glutamate [extracellular space] + H2O [cytosol] => ADP [cytosol] + L-glutamate [cytosol] + H+ [cytosol] + phosphate [cytosol] | several | 3.6.3.21 | Psychrobacter_glaciei_S31_bc26__testmultiplegenomes.RAST.CDS.2305 or Psychrobacter_glaciei_S31_bc26__testmultiplegenomes.RAST.CDS.2307 or Psychrobacter_glaciei_S31_bc26__testmultiplegenomes.RAST.CDS.2306 or Psychrobacter_glaciei_S31_bc26__testmultiplegenomes.RAST.CDS.2308 | -
L-glutamate transport via proton symport, reversible | L-glutamate [extracellular space] + H+ [extracellular space] <=> L-glutamate [cytosol] + H+ [cytosol] | several | - | Psychrobacter_glaciei_S31_bc26__testmultiplegenomes.RAST.CDS.271 | -
Glycine betaine transport via proton symport, reversible | glycine betaine [extracellular space] + H+ [extracellular space] <=> glycine betaine [cytosol] + H+ [cytosol] | several | - | (Psychrobacter_glaciei_S31_bc26__testmultiplegenomes.RAST.CDS.1371 or Psychrobacter_glaciei_S31_bc26__testmultiplegenomes.RAST.CDS.1370) or Psychrobacter_glaciei_S31_bc26__testmultiplegenomes.RAST.CDS.1661 | -
Gly-Cys ABC transporter | ATP [cytosol] + Gly-Cys [extracellular space] + H2O [cytosol] => ADP [cytosol] + Gly-Cys [cytosol] + H+ [cytosol] + phosphate [cytosol] | several | - | Psychrobacter_glaciei_S31_bc26__testmultiplegenomes.RAST.CDS.2710 or Psychrobacter_glaciei_S31_bc26__testmultiplegenomes.RAST.CDS.2709 | -
glycine reversible transport via sodium symport | Glycine [extracellular space] + Sodium [extracellular space] <=> Glycine [cytosol] + Sodium [cytosol] | several | - | Psychrobacter_glaciei_S31_bc26__testmultiplegenomes.RAST.CDS.2324 | -
H2O Transport via Diffusion | H2O [extracellular space] <=> H2O [cytosol] | several | - | - | -
Heme transport via ABC system | ATP [cytosol] + H2O [cytosol] + Protoheme [extracellular space] => ADP [cytosol] + H+ [cytosol] + Protoheme [cytosol] + phosphate [cytosol] | several | 3.6.3.41 | Psychrobacter_glaciei_S31_bc26__testmultiplegenomes.RAST.CDS.280 or Psychrobacter_glaciei_S31_bc26__testmultiplegenomes.RAST.CDS.281 or Psychrobacter_glaciei_S31_bc26__testmultiplegenomes.RAST.CDS.279 or Psychrobacter_glaciei_S31_bc26__testmultiplegenomes.RAST.CDS.282 | -
Mercury (Hg+2) ABC transporter | ATP [cytosol] + H2O [cytosol] + Hg2+ [cytosol] => ADP [cytosol] + H+ [cytosol] + Hg2+ [extracellular space] + phosphate [cytosol] | several | - | Psychrobacter_glaciei_S31_bc26__testmultiplegenomes.RAST.CDS.2959 or Psychrobacter_glaciei_S31_bc26__testmultiplegenomes.RAST.CDS.1282 or Psychrobacter_glaciei_S31_bc26__testmultiplegenomes.RAST.CDS.545 | -
L-histidine transport via ABC system | ATP [cytosol] + H2O [cytosol] + L-histidine [extracellular space] => ADP [cytosol] + H+ [cytosol] + L-histidine [cytosol] + phosphate [cytosol] | several | 3.6.3.21 | Psychrobacter_glaciei_S31_bc26__testmultiplegenomes.RAST.CDS.2318 or Psychrobacter_glaciei_S31_bc26__testmultiplegenomes.RAST.CDS.1093 or Psychrobacter_glaciei_S31_bc26__testmultiplegenomes.RAST.CDS.1093 or Psychrobacter_glaciei_S31_bc26__testmultiplegenomes.RAST.CDS.1094 | -
L-isoleucine transport via ABC system | ATP [cytosol] + H2O [cytosol] + L-isoleucine [extracellular space] => ADP [cytosol] + H+ [cytosol] + L-isoleucine [cytosol] + phosphate [cytosol] | several | - | Psychrobacter_glaciei_S31_bc26__testmultiplegenomes.RAST.CDS.2466 or Psychrobacter_glaciei_S31_bc26__testmultiplegenomes.RAST.CDS.2461 or Psychrobacter_glaciei_S31_bc26__testmultiplegenomes.RAST.CDS.2463 or Psychrobacter_glaciei_S31_bc26__testmultiplegenomes.RAST.CDS.2465 | -
L-leucine transport via ABC system | ATP [cytosol] + H2O [cytosol] + L-leucine [extracellular space] => ADP [cytosol] + H+ [cytosol] + L-leucine [cytosol] + phosphate [cytosol] | several | - | Psychrobacter_glaciei_S31_bc26__testmultiplegenomes.RAST.CDS.2461 or Psychrobacter_glaciei_S31_bc26__testmultiplegenomes.RAST.CDS.2465 or Psychrobacter_glaciei_S31_bc26__testmultiplegenomes.RAST.CDS.2464 or Psychrobacter_glaciei_S31_bc26__testmultiplegenomes.RAST.CDS.2466 or Psychrobacter_glaciei_S31_bc26__testmultiplegenomes.RAST.CDS.2463 | -
D-methionine transport via ABC system | ATP [cytosol] + H2O [cytosol] + D-Methionine [extracellular space] => ADP [cytosol] + H+ [cytosol] + D-Methionine [cytosol] + phosphate [cytosol] | several | - | Psychrobacter_glaciei_S31_bc26__testmultiplegenomes.RAST.CDS.285 and Psychrobacter_glaciei_S31_bc26__testmultiplegenomes.RAST.CDS.286 | -
L-methionine S-oxide transport via ABC system | ATP [cytosol] + H2O [cytosol] + L-Methionine Sulfoxide [extracellular space] => ADP [cytosol] + H+ [cytosol] + L-Methionine Sulfoxide [cytosol] + phosphate [cytosol] | several | - | Psychrobacter_glaciei_S31_bc26__testmultiplegenomes.RAST.CDS.285 and Psychrobacter_glaciei_S31_bc26__testmultiplegenomes.RAST.CDS.286 | -
L-methionine R-oxide transport via ABC system | ATP [cytosol] + H2O [cytosol] + L-methionine-R-sulfoxide [extracellular space] => ADP [cytosol] + H+ [cytosol] + L-methionine-R-sulfoxide [cytosol] + phosphate [cytosol] | several | - | Psychrobacter_glaciei_S31_bc26__testmultiplegenomes.RAST.CDS.285 and Psychrobacter_glaciei_S31_bc26__testmultiplegenomes.RAST.CDS.286 | -
L-methionine transport via ABC system | ATP [cytosol] + H2O [cytosol] + L-methionine [extracellular space] => ADP [cytosol] + H+ [cytosol] + L-methionine [cytosol] + phosphate [cytosol] | several | - | (Psychrobacter_glaciei_S31_bc26__testmultiplegenomes.RAST.CDS.285 and Psychrobacter_glaciei_S31_bc26__testmultiplegenomes.RAST.CDS.286) or Psychrobacter_glaciei_S31_bc26__testmultiplegenomes.RAST.CDS.287 | -
manganese transport in via proton symport | H+ [extracellular space] + Mn2+ [extracellular space] => H+ [cytosol] + Mn2+ [cytosol] | several | - | - | -
Sodium Proton Antiporter (H:Na Is 1:1) | H+ [extracellular space] + Sodium [cytosol] <=> H+ [cytosol] + Sodium [extracellular space] | several | - | Psychrobacter_glaciei_S31_bc26__testmultiplegenomes.RAST.CDS.1684 or Psychrobacter_glaciei_S31_bc26__testmultiplegenomes.RAST.CDS.1270 or Psychrobacter_glaciei_S31_bc26__testmultiplegenomes.RAST.CDS.2614 or (Psychrobacter_glaciei_S31_bc26__testmultiplegenomes.RAST.CDS.1076 and (Psychrobacter_glaciei_S31_bc26__testmultiplegenomes.RAST.CDS.943 or Psychrobacter_glaciei_S31_bc26__testmultiplegenomes.RAST.CDS.915)) or Psychrobacter_glaciei_S31_bc26__testmultiplegenomes.RAST.CDS.1076 or Psychrobacter_glaciei_S31_bc26__testmultiplegenomes.RAST.CDS.2839 or Psychrobacter_glaciei_S31_bc26__testmultiplegenomes.RAST.CDS.268 or Psychrobacter_glaciei_S31_bc26__testmultiplegenomes.RAST.CDS.281 or Psychrobacter_glaciei_S31_bc26__testmultiplegenomes.RAST.CDS.279 or Psychrobacter_glaciei_S31_bc26__testmultiplegenomes.RAST.CDS.282 or Psychrobacter_glaciei_S31_bc26__testmultiplegenomes.RAST.CDS.280 or Psychrobacter_glaciei_S31_bc26__testmultiplegenomes.RAST.CDS.2864 or Psychrobacter_glaciei_S31_bc26__testmultiplegenomes.RAST.CDS.2531 | -
Transport of Ammonium ion | Ammonium [extracellular space] <=> Ammonium [cytosol] | several | - | - | -
nickel transport via ABC system | ATP [cytosol] + H2O [cytosol] + nickel [extracellular space] => ADP [cytosol] + H+ [cytosol] + nickel [cytosol] + phosphate [cytosol] | several | 3.6.3.24 | Psychrobacter_glaciei_S31_bc26__testmultiplegenomes.RAST.CDS.1174 | -
NMN permease | NMN [extracellular space] => NMN [cytosol] | several | - | Psychrobacter_glaciei_S31_bc26__testmultiplegenomes.RAST.CDS.1200 or Psychrobacter_glaciei_S31_bc26__testmultiplegenomes.RAST.CDS.333 | -
O2 transport in via diffusion | O2 [extracellular space] => O2 [cytosol] | several | - | - | -
ornithine transport via ABC system | ATP [cytosol] + H2O [cytosol] + Ornithine [extracellular space] => ADP [cytosol] + H+ [cytosol] + Ornithine [cytosol] + phosphate [cytosol] | several | 3.6.3.21 | Psychrobacter_glaciei_S31_bc26__testmultiplegenomes.RAST.CDS.2318 | -
Oxalate secretion by diffusion | oxalate(2-) [cytosol] => oxalate(2-) [extracellular space] | several | - | - | -
Lead (Pb+2) ABC transporter | ATP [cytosol] + H2O [cytosol] + Lead [cytosol] => ADP [cytosol] + H+ [cytosol] + Lead [extracellular space] + phosphate [cytosol] | several | - | Psychrobacter_glaciei_S31_bc26__testmultiplegenomes.RAST.CDS.545 or Psychrobacter_glaciei_S31_bc26__testmultiplegenomes.RAST.CDS.2959 or Psychrobacter_glaciei_S31_bc26__testmultiplegenomes.RAST.CDS.1282 | -
L-phenylalanine reversible transport via proton symport | H+ [extracellular space] + L-phenylalanine [extracellular space] <=> H+ [cytosol] + L-phenylalanine [cytosol] | several | - | - | -
phosphate transport via ABC system | ATP [cytosol] + H2O [cytosol] + phosphate [extracellular space] => ADP [cytosol] + H+ [cytosol] + 2 phosphate [cytosol] | several | 3.6.3.27 | Psychrobacter_glaciei_S31_bc26__testmultiplegenomes.RAST.CDS.2612 or Psychrobacter_glaciei_S31_bc26__testmultiplegenomes.RAST.CDS.2611 or Psychrobacter_glaciei_S31_bc26__testmultiplegenomes.RAST.CDS.2609 or Psychrobacter_glaciei_S31_bc26__testmultiplegenomes.RAST.CDS.2610 | -
Transport of Orthophosphate | H+ [extracellular space] + phosphate [extracellular space] <=> H+ [cytosol] + phosphate [cytosol] | several | - | Psychrobacter_glaciei_S31_bc26__testmultiplegenomes.RAST.CDS.1803 | -
Pantothenate reversible transport via proton symport | H+ [extracellular space] + (R)-Pantothenate [extracellular space] <=> H+ [cytosol] + (R)-Pantothenate [cytosol] | several | - | - | -
Diphosphate export via proton symport | H+ [cytosol] + Diphosphate [cytosol] => H+ [extracellular space] + Diphosphate [extracellular space] | several | - | Psychrobacter_glaciei_S31_bc26__testmultiplegenomes.RAST.CDS.1803 | -
Transport of Proline via Pat4 | L-proline [extracellular space] <=> L-proline [cytosol] | several | - | Psychrobacter_glaciei_S31_bc26__testmultiplegenomes.RAST.CDS.1661 | -
L-proline transport via ABC system | ATP [cytosol] + H2O [cytosol] + L-proline [extracellular space] => ADP [cytosol] + H+ [cytosol] + phosphate [cytosol] + L-proline [cytosol] | several | - | Psychrobacter_glaciei_S31_bc26__testmultiplegenomes.RAST.CDS.1093 or Psychrobacter_glaciei_S31_bc26__testmultiplegenomes.RAST.CDS.1093 or Psychrobacter_glaciei_S31_bc26__testmultiplegenomes.RAST.CDS.1094 | -
L proline transport in via proton symport | H+ [extracellular space] + L-proline [extracellular space] => H+ [cytosol] + L-proline [cytosol] | several | - | Psychrobacter_glaciei_S31_bc26__testmultiplegenomes.RAST.CDS.1661 | -
Na+/Proline-L Symporter | Sodium [extracellular space] + L-proline [extracellular space] => Sodium [cytosol] + L-proline [cytosol] | several | - | Psychrobacter_glaciei_S31_bc26__testmultiplegenomes.RAST.CDS.825 | -
Putrescine-ABC transport | ATP [cytosol] + H2O [cytosol] + Putrescine [extracellular space] => ADP [cytosol] + H+ [cytosol] + phosphate [cytosol] + Putrescine [cytosol] | several | 3.6.3.31 | Psychrobacter_glaciei_S31_bc26__testmultiplegenomes.RAST.CDS.2415 or Psychrobacter_glaciei_S31_bc26__testmultiplegenomes.RAST.CDS.2418 or Psychrobacter_glaciei_S31_bc26__testmultiplegenomes.RAST.CDS.219 or Psychrobacter_glaciei_S31_bc26__testmultiplegenomes.RAST.CDS.2416 or Psychrobacter_glaciei_S31_bc26__testmultiplegenomes.RAST.CDS.2417 | -
Transport of Pyridoxal | Pyridoxal [extracellular space] <=> Pyridoxal [cytosol] | several | - | - | -
riboflavin transport in via proton symport reversible | H+ [extracellular space] + Riboflavin [extracellular space] <=> H+ [cytosol] + Riboflavin [cytosol] | several | - | - | -
Siroheme transport via ABC system | ATP [cytosol] + H2O [cytosol] + Siroheme [extracellular space] => ADP [cytosol] + H+ [cytosol] + phosphate [cytosol] + Siroheme [cytosol] | several | - | - | -
sulfate transport in via proton symport | H+ [extracellular space] + sulfate [extracellular space] <=> H+ [cytosol] + sulfate [cytosol] | several | - | Psychrobacter_glaciei_S31_bc26__testmultiplegenomes.RAST.CDS.322 or Psychrobacter_glaciei_S31_bc26__testmultiplegenomes.RAST.CDS.15 | -
spermidine transport via ABC system | ATP [cytosol] + H2O [cytosol] + Spermidine [extracellular space] => ADP [cytosol] + H+ [cytosol] + phosphate [cytosol] + Spermidine [cytosol] | several | 3.6.3.31 | Psychrobacter_glaciei_S31_bc26__testmultiplegenomes.RAST.CDS.2415 or Psychrobacter_glaciei_S31_bc26__testmultiplegenomes.RAST.CDS.2418 or Psychrobacter_glaciei_S31_bc26__testmultiplegenomes.RAST.CDS.219 or Psychrobacter_glaciei_S31_bc26__testmultiplegenomes.RAST.CDS.2416 or Psychrobacter_glaciei_S31_bc26__testmultiplegenomes.RAST.CDS.2417 | -
succinate transport via proton symport | H+ [extracellular space] + Succinate [extracellular space] <=> H+ [cytosol] + Succinate [cytosol] | several | - | - | -
sulfate transport via ABC system | ATP [cytosol] + H2O [cytosol] + sulfate [extracellular space] => ADP [cytosol] + H+ [cytosol] + phosphate [cytosol] + sulfate [cytosol] | several | 3.6.3.25 | Psychrobacter_glaciei_S31_bc26__testmultiplegenomes.RAST.CDS.1229 and Psychrobacter_glaciei_S31_bc26__testmultiplegenomes.RAST.CDS.1227 and Psychrobacter_glaciei_S31_bc26__testmultiplegenomes.RAST.CDS.1228 and (Psychrobacter_glaciei_S31_bc26__testmultiplegenomes.RAST.CDS.1225 or Psychrobacter_glaciei_S31_bc26__testmultiplegenomes.RAST.CDS.1223 or Psychrobacter_glaciei_S31_bc26__testmultiplegenomes.RAST.CDS.1224) | -
Thiamine Transport in via Proton Antiport | H+ [cytosol] + Thiamin [extracellular space] <=> H+ [extracellular space] + Thiamin [cytosol] | several | - | - | -
thymine transport in via proton symport | H+ [extracellular space] + Thymine [extracellular space] => H+ [cytosol] + Thymine [cytosol] | several | - | Psychrobacter_glaciei_S31_bc26__testmultiplegenomes.RAST.CDS.1480 | -
L-tryptophan reversible transport via proton symport | H+ [extracellular space] + L-tryptophan [extracellular space] <=> H+ [cytosol] + L-tryptophan [cytosol] | several | - | - | -
thiosulfate transport via ABC system | ATP [cytosol] + H2O [cytosol] + thiosulfate(2-) [extracellular space] => ADP [cytosol] + H+ [cytosol] + phosphate [cytosol] + thiosulfate(2-) [cytosol] | several | 3.6.3.25 | Psychrobacter_glaciei_S31_bc26__testmultiplegenomes.RAST.CDS.1229 or (Psychrobacter_glaciei_S31_bc26__testmultiplegenomes.RAST.CDS.1224 or Psychrobacter_glaciei_S31_bc26__testmultiplegenomes.RAST.CDS.1223 or Psychrobacter_glaciei_S31_bc26__testmultiplegenomes.RAST.CDS.1225) | -
Tetradecanoate transport via proton symport | H+ [extracellular space] + tetradecanoate (n-C14:0) [extracellular space] => H+ [cytosol] + tetradecanoate (n-C14:0) [cytosol] | several | - | - | -
uracil transport in via proton symport reversible | H+ [extracellular space] + uracil [extracellular space] <=> H+ [cytosol] + uracil [cytosol] | several | - | Psychrobacter_glaciei_S31_bc26__testmultiplegenomes.RAST.CDS.1480 | -
L-valine transport via ABC system | ATP [cytosol] + H2O [cytosol] + L-valine [extracellular space] => ADP [cytosol] + H+ [cytosol] + phosphate [cytosol] + L-valine [cytosol] | several | - | Psychrobacter_glaciei_S31_bc26__testmultiplegenomes.RAST.CDS.2466 or Psychrobacter_glaciei_S31_bc26__testmultiplegenomes.RAST.CDS.2461 or Psychrobacter_glaciei_S31_bc26__testmultiplegenomes.RAST.CDS.2463 or Psychrobacter_glaciei_S31_bc26__testmultiplegenomes.RAST.CDS.2465 | -
Major Facilitator (Mfs) Tcdb:2.A.18.6.3 | L-glutamate [extracellular space] + Sodium [extracellular space] => L-glutamate [cytosol] + Sodium [cytosol] | several | - | Psychrobacter_glaciei_S31_bc26__testmultiplegenomes.RAST.CDS.2323 or Psychrobacter_glaciei_S31_bc26__testmultiplegenomes.RAST.CDS.271 | -
Copper transport via ABC system | ATP [cytosol] + Cu2+ [extracellular space] + H2O [cytosol] => ADP [cytosol] + Cu2+ [cytosol] + H+ [cytosol] + phosphate [cytosol] | several | 3.6.3.4 | Psychrobacter_glaciei_S31_bc26__testmultiplegenomes.RAST.CDS.1282 or Psychrobacter_glaciei_S31_bc26__testmultiplegenomes.RAST.CDS.2959 or Psychrobacter_glaciei_S31_bc26__testmultiplegenomes.RAST.CDS.1759 or Psychrobacter_glaciei_S31_bc26__testmultiplegenomes.RAST.CDS.545 | -
Copper export via ATPase | ATP [cytosol] + Cu2+ [cytosol] + H2O [cytosol] => ADP [cytosol] + Cu2+ [extracellular space] + H+ [cytosol] + phosphate [cytosol] | several | 3.6.3, 3.6.3.4 | Psychrobacter_glaciei_S31_bc26__testmultiplegenomes.RAST.CDS.545 or Psychrobacter_glaciei_S31_bc26__testmultiplegenomes.RAST.CDS.1759 or Psychrobacter_glaciei_S31_bc26__testmultiplegenomes.RAST.CDS.1282 or Psychrobacter_glaciei_S31_bc26__testmultiplegenomes.RAST.CDS.2959 | -
Transport of Ferrous Iron into Blood | Fe3+ [cytosol] => Fe3+ [extracellular space] | several | - | - | -
iron (III) transport via ABC system | ATP [cytosol] + Fe3+ [extracellular space] + H2O [cytosol] => ADP [cytosol] + Fe3+ [cytosol] + H+ [cytosol] + phosphate [cytosol] | several | 3.6.3.30 | - | -
L-lysine transport via ABC system | ATP [cytosol] + H2O [cytosol] + L-lysine [extracellular space] => ADP [cytosol] + H+ [cytosol] + L-lysine [cytosol] + phosphate [cytosol] | several | 3.6.3.21 | Psychrobacter_glaciei_S31_bc26__testmultiplegenomes.RAST.CDS.2318 | -
L-lysine transport out via proton antiport reversible | H+ [extracellular space] + L-lysine [cytosol] <=> H+ [cytosol] + L-lysine [extracellular space] | several | - | Psychrobacter_glaciei_S31_bc26__testmultiplegenomes.RAST.CDS.2855 or Psychrobacter_glaciei_S31_bc26__testmultiplegenomes.RAST.CDS.1260 | -
magnesium transport via ABC system | ATP [cytosol] + H2O [cytosol] + magnesium [extracellular space] => ADP [cytosol] + H+ [cytosol] + magnesium [cytosol] + phosphate [cytosol] | several | 3.6.3.2 | - | -
magnesium transport in/out via permease (no H+) | magnesium [cytosol] <=> magnesium [extracellular space] | several | - | Psychrobacter_glaciei_S31_bc26__testmultiplegenomes.RAST.CDS.1906 | -